Organism: Lonicera japonica
Source: MapMan bin assignment (PLAZA 5.0)

Genes assigned to this bin (13):
Lj5C35G5, Lj4A770T62, Lj5C30T11, Lj1C74T14, Lj4A159T65, Lj7C87T10, Lj1P986T21, Lj4A770T63, Lj4P761T23, Lj5P181T23, Lj4C913T6, Lj4C61G3, Lj9C533T9

MapMan bin: Protein homeostasis > proteolysis > serine-type peptidase activities > S8-class protease (subtilisin) families > protease (SBT1)
Identifier: 19.4.2.1.1
Parent bin: Protein homeostasis > proteolysis > serine-type peptidase activities > S8-class protease (subtilisin) families
